Organism: Streptomyces nitrosporeus. Proteins placed by automatic annotation (unreviewed entries).

Sub-pathway: N(2)-acetyl-L-ornithine from L-glutamate
Step 1 of 4: amino-acid N-acetyltransferase (EC 2.3.1.1); glutamate N-acetyltransferase (EC 2.3.1.35). Genes: argJ (CP967_19965, A0A5J6FD63), argJ (CP967_28535, A0A5J6FH82)
  L-glutamate + acetyl-CoA = N-acetyl-L-glutamate + CoA + H(+) [RHEA:24292]
  N(2)-acetyl-L-ornithine + L-glutamate = N-acetyl-L-glutamate + L-ornithine [RHEA:15349]
Step 2 of 4: acetylglutamate kinase (EC 2.7.2.8). Genes: argB (CP967_28540, A0A5J6FGK1)
  N-acetyl-L-glutamate + ATP = N-acetyl-L-glutamyl 5-phosphate + ADP [RHEA:14629]
Step 3 of 4: N-acetyl-gamma-glutamyl-phosphate reductase (EC 1.2.1.38). Genes: argC (CP967_01835, A0A5J6F3X9), argC (CP967_15200, A0A5J6F9I9), argC (CP967_28530, A0A5J6FKJ4)
  N-acetyl-L-glutamate 5-semialdehyde + phosphate + NADP(+) = N-acetyl-L-glutamyl 5-phosphate + NADPH + H(+) [RHEA:21588]
Step 4 of 4: acetylornithine transaminase (EC 2.6.1.11). Genes: argD (CP967_28545, A0A5J6FGU8)
  N(2)-acetyl-L-ornithine + 2-oxoglutarate = N-acetyl-L-glutamate 5-semialdehyde + L-glutamate [RHEA:18049]

Sub-pathway: carbamoyl phosphate from bicarbonate
Step 1 of 1: carbamoyl-phosphate synthase (glutamine-hydrolyzing) (EC 6.3.5.5). Genes: carA (CP967_29040, A0A5J6FGI1)
  hydrogencarbonate + L-glutamine + 2 ATP + H2O = carbamoyl phosphate + L-glutamate + 2 ADP + phosphate + 2 H(+) [RHEA:18633]
  L-glutamine + H2O = L-glutamate + NH4(+) [RHEA:15889]
Step 1 of 1: carbamoyl-phosphate synthase (glutamine-hydrolyzing) (EC 6.3.5.5); carbamoyl-phosphate synthase (ammonia) (EC 6.3.4.16). Genes: carB (CP967_29045, A0A5J6FG19)
  hydrogencarbonate + L-glutamine + 2 ATP + H2O = carbamoyl phosphate + L-glutamate + 2 ADP + phosphate + 2 H(+) [RHEA:18633]
  hydrogencarbonate + NH4(+) + 2 ATP = carbamoyl phosphate + 2 ADP + phosphate + 2 H(+) [RHEA:18029]

Sub-pathway: L-arginine from L-ornithine and carbamoyl phosphate
Step 2 of 3: argininosuccinate synthase (EC 6.3.4.5). Genes: argG (CP967_06315, A0A5J6F9I8)
  L-citrulline + L-aspartate + ATP = 2-(N(omega)-L-arginino)succinate + AMP + diphosphate + H(+) [RHEA:10932]
Step 3 of 3: argininosuccinate lyase (EC 4.3.2.1). Genes: argH (CP967_28560, A0A5J6FHH3)
  2-(N(omega)-L-arginino)succinate = fumarate + L-arginine [RHEA:24020]

Not placed at a step:
Other members. Genes: argR (CP967_28550, A0A5J6FJ88)

Pathway: L-arginine biosynthesis (amino-acid biosynthesis) in Streptomyces nitrosporeus.
